Organism: Decorospora gaudefroyi. Proteins placed by automatic annotation (unreviewed entries).

Sub-pathway: 4-aminobenzoate from chorismate
Step 1 of 2: aminodeoxychorismate synthase (EC 2.6.1.85). Genes: BDW02DRAFT_561587 (A0A6A5JZN3)
  chorismate + L-glutamine = 4-amino-4-deoxychorismate + L-glutamate [RHEA:11672]

Sub-pathway: 7,8-dihydrofolate from 2-amino-4-hydroxy-6-hydroxymethyl-7,8-dihydropteridine diphosphate and 4-aminobenzoate
Step 1 of 2: dihydropteroate synthase (EC 2.5.1.15); 2-amino-4-hydroxy-6-hydroxymethyldihydropteridine diphosphokinase (EC 2.7.6.3); dihydroneopterin aldolase (EC 4.1.2.25). Genes: BDW02DRAFT_625437 (A0A6A5K7T0)
  (7,8-dihydropterin-6-yl)methyl diphosphate + 4-aminobenzoate = 7,8-dihydropteroate + diphosphate [RHEA:19949]
  6-hydroxymethyl-7,8-dihydropterin + ATP = (7,8-dihydropterin-6-yl)methyl diphosphate + AMP + H(+) [RHEA:11412]
  7,8-dihydroneopterin = 6-hydroxymethyl-7,8-dihydropterin + glycolaldehyde [RHEA:10540]

Not placed at a step:
Other members. Genes: BDW02DRAFT_505687 (A0A6A5K380)

Pathway: tetrahydrofolate biosynthesis (cofactor biosynthesis) in Decorospora gaudefroyi.
